# RNA processing > pre-mRNA splicing > U12-type-intron-specific minor spliceosome

Organism: Arabidopsis thaliana
Source: MapMan bin assignment (PLAZA 5.0)

RNA processing > pre-mRNA splicing > U12-type-intron-specific minor spliceosome > U11 small nuclear ribonucleoprotein particle (snRNP) (3):
- AT2G43370 (RNA-binding (RRM/RBD/RNP motifs) family protein)
- AT2G46200 (U11/U12 small nuclear ribonucleoprotein)
- AT3G04160 (U11/U12 small nuclear ribonucleoprotein)

RNA processing > pre-mRNA splicing > U12-type-intron-specific minor spliceosome > U11/U12 small nuclear ribonucleoprotein particle (snRNP) (4):
AT1G09230, AT3G07860, AT5G26749, U11/U12-31K

RNA processing > pre-mRNA splicing > U12-type-intron-specific minor spliceosome > splicing factor (RGH3) (1):
AT1G10320

RNA processing > pre-mRNA splicing > U12-type-intron-specific minor spliceosome > splicing factor (RBM48) (2):
- AT2G27790 (RNA-binding (RRM/RBD/RNP motifs) family protein)
- AT5G27300 (pentatricopeptide (PPR) repeat-containing protein)

Identifier: 16.2.4
Parent bin: RNA processing > pre-mRNA splicing
Child terms with annotated genes: RNA processing > pre-mRNA splicing > U12-type-intron-specific minor spliceosome > U11 small nuclear ribonucleoprotein particle (snRNP) (3); RNA processing > pre-mRNA splicing > U12-type-intron-specific minor spliceosome > U11/U12 small nuclear ribonucleoprotein particle (snRNP) (4); RNA processing > pre-mRNA splicing > U12-type-intron-specific minor spliceosome > splicing factor (RGH3) (1); RNA processing > pre-mRNA splicing > U12-type-intron-specific minor spliceosome > splicing factor (RBM48) (2)
